Pathway: Thiamine metabolism - Thermomonas carbonis
KEGG pathway tcn00730
Organism: Thermomonas carbonis (Prokaryotes > Bacteria > other Gammaproteobacteria > Thermomonas)
Projected from a reference pathway through KEGG orthologs, so not all of it need apply to this organism.
Class: Metabolism > Metabolism of cofactors and vitamins

[Thiamine biosynthesis, prokaryotes, AIR (+ DXP/tyrosine) => TMP/TPP (module M00127, partly present)]
Step 1: Sulfur-carrier protein => Adenylyl-[sulfur-carrier protein]. Reaction R07459. No gene is listed for this step.
Step 2: Adenylyl-[sulfur-carrier protein] => Thiocarboxy-[sulfur-carrier protein]. Reaction R07461. No gene is listed for this step.
Step 3: New starting compound: L-Tyrosine => Iminoglycine. Reaction R10246. No gene is listed for this step.
Step 4: 1-Deoxy-D-xylulose 5-phosphate + Iminoglycine + Thiocarboxy-[sulfur-carrier protein] => 2-[(2R,5Z)-2-Carboxy-4-methylthiazol-5(2H)-ylidene]ethyl phosphate. 1-Deoxy-D-xylulose 5-phosphate + Iminoglycine + Thiocarboxy-[sulfur-carrier protein] <=> 2-[(2R,5Z)-2-Carboxy-4-methylthiazol-5(2H)-ylidene]ethyl phosphate + Sulfur-carrier protein + 2 H2O (R10247, EC 2.8.1.10). Catalysed by thiazole synthase: H9L16_02030.
Step 5: 2-[(2R,5Z)-2-Carboxy-4-methylthiazol-5(2H)-ylidene]ethyl phosphate => 2-(2-Carboxy-4-methylthiazol-5-yl)ethyl phosphate. Reaction R09977. No gene is listed for this step.
Step 6: New starting compound: Aminoimidazole ribotide => 4-Amino-2-methyl-5-(phosphooxymethyl)pyrimidine. Aminoimidazole ribotide + S-Adenosyl-L-methionine <=> 4-Amino-2-methyl-5-(phosphooxymethyl)pyrimidine + 5'-Deoxyadenosine + L-Methionine + Formate + CO (R03472, EC 4.1.99.17). Catalysed by phosphomethylpyrimidine synthase: thiC (H9L16_02585).
Step 7: 4-Amino-2-methyl-5-(phosphooxymethyl)pyrimidine => 4-Amino-5-hydroxymethyl-2-methylpyrimidine diphosphate. ATP + 4-Amino-2-methyl-5-(phosphooxymethyl)pyrimidine <=> ADP + 4-Amino-5-hydroxymethyl-2-methylpyrimidine diphosphate (R04509, EC 2.7.4.7). Catalysed by hydroxymethylpyrimidine/phosphomethylpyrimidine kinase: thiD (H9L16_15400).
Step 8: 4-Amino-5-hydroxymethyl-2-methylpyrimidine diphosphate + 2-(2-Carboxy-4-methylthiazol-5-yl)ethyl phosphate => Thiamin monophosphate. 4-Amino-5-hydroxymethyl-2-methylpyrimidine diphosphate + 2-(2-Carboxy-4-methylthiazol-5-yl)ethyl phosphate <=> Thiamin monophosphate + Diphosphate + CO2 (R10712, EC 2.5.1.3). Catalysed by thiamine-phosphate pyrophosphorylase: H9L16_02435.
Step 9: Thiamin monophosphate => Thiamin diphosphate. ATP + Thiamin monophosphate <=> ADP + Thiamin diphosphate (R00617, EC 2.7.4.16). Catalysed by thiamine-monophosphate kinase: thiL (H9L16_07915).

[Thiamine salvage pathway, HMP/HET => TMP (module M00899, partly present)]
Step 1: 5-(2-Hydroxyethyl)-4-methylthiazole => 4-Methyl-5-(2-phosphooxyethyl)thiazole. Reaction R04448. No gene is listed for this step.
Step 2: New starting compound: 4-Amino-5-hydroxymethyl-2-methylpyrimidine => 4-Amino-2-methyl-5-(phosphooxymethyl)pyrimidine. ATP + 4-Amino-5-hydroxymethyl-2-methylpyrimidine <=> ADP + 4-Amino-2-methyl-5-(phosphooxymethyl)pyrimidine (R03471, EC 2.7.1.49). Catalysed by hydroxymethylpyrimidine/phosphomethylpyrimidine kinase: thiD.
Step 3: 4-Amino-2-methyl-5-(phosphooxymethyl)pyrimidine => 4-Amino-5-hydroxymethyl-2-methylpyrimidine diphosphate. Reaction R04509 (thiD), as in step 7 of module M00127.
Step 4: 4-Amino-5-hydroxymethyl-2-methylpyrimidine diphosphate + 4-Methyl-5-(2-phosphooxyethyl)thiazole => Thiamin monophosphate. 4-Amino-5-hydroxymethyl-2-methylpyrimidine diphosphate + 4-Methyl-5-(2-phosphooxyethyl)thiazole <=> Diphosphate + Thiamin monophosphate (R03223, EC 2.5.1.3). Catalysed by thiamine-phosphate pyrophosphorylase: H9L16_02435.

[Further reactions]
* Thiamin monophosphate => Thiamine. Thiamin monophosphate + H2O <=> Thiamine + Orthophosphate (R02135, EC 3.1.3.1, 3.1.3.100). Catalysed by alkaline phosphatase: H9L16_09840; ribosome biogenesis GTPase / thiamine phosphate phosphatase: rsgA (H9L16_03575).
* Thiamin diphosphate => Thiamin monophosphate. Thiamin diphosphate + H2O <=> Thiamin monophosphate + Orthophosphate (R00615, EC 3.6.1.-). Catalysed by ribosome biogenesis GTPase / thiamine phosphate phosphatase: rsgA.
* Thiamin diphosphate => Thiamin triphosphate. Thiamin diphosphate + ADP <=> Thiamin triphosphate + AMP (R11319, EC 2.7.4.3). Catalysed by adenylate kinase: H9L16_02510.
* D-Glyceraldehyde 3-phosphate + Pyruvate => 1-Deoxy-D-xylulose 5-phosphate. Pyruvate + D-Glyceraldehyde 3-phosphate <=> 1-Deoxy-D-xylulose 5-phosphate + CO2 (R05636, EC 2.2.1.7). Catalysed by 1-deoxy-D-xylulose-5-phosphate synthase: dxs (H9L16_10155).
